Urea cycle in Phytophthora kernoviae

Class: Nitrogen metabolism. Proteins placed by automatic annotation (unreviewed entries).

Sub-pathway: L-ornithine and urea from L-arginine
Step 1 of 1: arginase (EC 3.5.3.1). Genes: BBO99_00001289 (A0A3R7H482)
  L-arginine + H2O = urea + L-ornithine [RHEA:20569]
